NAD metabolism in Bacillus sonorensis L12
Subsystem of AGORA2 Bacillus sonorensis L12, a genome-scale metabolic model of Bacillus sonorensis L12, version 2.01. It holds 17 reactions and 19 genes.

1. L-aspartate oxidase, EC 1.4.3.16
   L-aspartate + H2O + O2 -> Hydrogen peroxide + Ammonium + Oxaloacetate  (cytosol)
   Genes: g.31657.CDS.2263

2. L-aspartate oxidase, EC 1.4.3.16
   L-aspartate + O2 -> Hydrogen peroxide + H+ + Iminoaspartate  (cytosol)
   Genes: 1274524.3.1997.peg

3. quinolinate synthase, EC 4.1.99.-
   Dihydroxyacetone phosphate + Iminoaspartate -> 2 H2O + phosphate + quinolinate(2-)  (cytosol)
   Genes: 1274524.3.1995.peg

4. Nicotinate-Nucleotide Diphosphorylase (Carboxylating), EC 2.4.2.19
   2 H+ + 5-Phospho-alpha-D-ribose 1-diphosphate + quinolinate(2-) -> CO2 + Nicotinate D-ribonucleotide + Diphosphate  (cytosol)
   Genes: 1274524.3.1996.peg

5. Nicotinate-Nucleotide Adenylyltransferase, EC 2.7.7.1, 2.7.7.18
   ATP + H+ + Nicotinate D-ribonucleotide -> Deamino-NAD+ + Diphosphate  (cytosol)
   Genes: 1274524.3.1760_4.peg

6. NAD synthase (nh3), EC 6.3.1.5, 6.3.5.1
   ATP + Deamino-NAD+ + Ammonium -> AMP + H+ + NAD+ + Diphosphate  (cytosol)
   Genes: 1274524.3.4552.peg

7. Nicotinate-nucleotide dimethylbenzimidazole phosphoribosyltransferase, EC 2.4.2.21
   5,6-Dimethylbenzimidazole + Nicotinate D-ribonucleotide -> N1-(5-Phospho-alpha-D-ribosyl)-5,6-dimethylbenzimidazole + H+ + Nicotinate  (cytosol)

8. NAPRTase, EC 2.4.2.11
   H+ + Nicotinate + 5-Phospho-alpha-D-ribose 1-diphosphate -> Nicotinate D-ribonucleotide + Diphosphate  (cytosol)
   Genes: g.31657.CDS.2990

9. Nicotinate D-Ribonucleotide Phosphohydrolase, EC 3.1.3.-, 3.1.3.5
   H2O + Nicotinate D-ribonucleotide -> Nicotinate D-ribonucleoside + phosphate  (cytosol)
   Genes: g.31657.CDS.4164 or g.31657.CDS.714

10. nucleotide phosphatase, EC 2.4.2.1
   H+ + Nicotinate + alpha-D-Ribose 1-phosphate <-> Nicotinate D-ribonucleoside + phosphate  (cytosol)
   Genes: g.31657.CDS.196 or g.31657.CDS.241 or g.31657.CDS.4488

11. L-aspartate oxidase, EC 1.4.3.16
   L-aspartate + FMN -> Reduced FMN + H+ + Iminoaspartate  (cytosol)
   Genes: 1274524.3.peg.1997

12. NAD Kinase, EC 2.7.1.23
   ATP + NAD+ -> ADP + H+ + NADP+  (cytosol)
   Genes: g.31657.CDS.2295 or g.31657.CDS.249

13. NAD kinase (dTTP), EC 2.7.1.23
   dTTP + NAD+ -> dTDP + H+ + NADP+  (cytosol)
   Genes: g.31657.CDS.2295 or g.31657.CDS.249

14. nicotinamide-nucleotide adenylyltransferase, EC 2.7.7.1, 2.7.7.18
   ATP + H+ + NMN -> NAD+ + Diphosphate  (cytosol)
   Genes: g.31657.CDS.1567

15. NMN phosphatase, EC 3.1.3.2
   ADP + H+ + NMN -> ATP + N-Ribosylnicotinamide  (cytosol)
   Genes: g.31657.CDS.2273

16. Purine-Nucleoside Phosphorylase, EC 2.4.2.-, 2.4.2.1
   phosphate + N-Ribosylnicotinamide <-> H+ + Nicotinamide + alpha-D-Ribose 1-phosphate  (cytosol)
   Genes: g.31657.CDS.196 or g.31657.CDS.4488 or g.31657.CDS.241

17. nicotinamidase, EC 3.5.1.19
   H2O + Nicotinamide -> Nicotinate + Ammonium  (cytosol)
   Genes: g.31657.CDS.3667 or g.31657.CDS.4355